Organism: Gemmatirosa kalamazoonensis KBS708, genome GCF_000522985.1 (Other_Bacteria); 1 of 18 orthologous groups of one pathway present.

- VirJ, Type IV secretion/DNA transfer system protein VirJ (COG3946): J421_RS00545 (WP_025409204.1, 252 aa)
Not found in this genome: VirB1 (COG6031), VirB2 (COG3838), VirB3 (COG3702), VirB4 (COG3451), VirB5 (COG6032), VirB6 (COG3704), VirB7 (COG6033), VirB8 (COG3736), VirB9 (COG3504), VirB10 (COG2948), VirB11 (COG0630), VirD2 (COG3843), VirD4 (COG3505), TraF (COG4959), TrbD (COG5268), TrbF (COG3701), TrbL (COG3846)

Pathway or system: Type IV secretion system.
